Organism: Xenopus tropicalis

Receptors in cell-cell communication lists:
1. efna1: listed by ConnectomeDB2025; inferred from the human pair; PMID 22568954
2. efna2: listed by ConnectomeDB2025; inferred from the human pair; PMID 22568954
3. efna3: listed by ConnectomeDB2025; inferred from the human pair; PMID 22568954
4. efna4: listed by ConnectomeDB2025; inferred from the human pair; PMID 22568954
5. efna5: listed by ConnectomeDB2025; inferred from the human pair; PMID 22568954

Ligand: epha6